Bcam
Organism: Rattus norvegicus (translated from human by orthology)
Evidence: text mining, prediction, high-throughput screens or automatic expansion of pathway diagrams; not curated as such by hand
Identifier: A0A8I6AB76

Text-mined or predicted regulation:
- Transcription factors without a cited paper, each regulates transcription of Bcam: A0A8I5ZMQ8, Egr1, Foxa1, Hnf4a, Tfap2c [PAZAR, DoRothEA confidence D]; Hnf4g, Mbd1, Mbd3, Nr2f6 [ReMap, DoRothEA confidence D]